Organism: Paracidovorax avenae ATCC 19860. Proteins placed by automatic annotation (unreviewed entries).

Member: glucose-1-phosphate adenylyltransferase (EC 2.7.7.27). Genes: glgC (Acav_2316, F0QCD7)
  alpha-D-glucose 1-phosphate + ATP + H(+) = ADP-alpha-D-glucose + diphosphate [RHEA:12120]
Member: starch synthase (EC 2.4.1.21). Genes: glgA (Acav_2312, F0QCD3)
  [(1->4)-alpha-D-glucosyl](n) + ADP-alpha-D-glucose = [(1->4)-alpha-D-glucosyl](n+1) + ADP + H(+) [RHEA:18189]
Other members. Genes: glgB (Acav_3135, F0Q7G4)

Pathway: glycogen biosynthesis (glycan biosynthesis) in Paracidovorax avenae ATCC 19860.
